KDO(2)-lipid A biosynthesis in Pseudoalteromonas amylolytica

Class: Glycolipid biosynthesis. Proteins placed by automatic annotation (unreviewed entries).

Sub-pathway: KDO(2)-lipid A from CMP-3-deoxy-D-manno-octulosonate and lipid IV(A)
Step 3 of 4: Kdo2-lipid IVA acyltransferase (EC 2.3.1.241). Genes: lpxL (BET10_04650, A0A1S1MV39)
  an alpha-Kdo-(2->4)-alpha-Kdo-(2->6)-lipid IVA + a fatty acyl-[ACP] = an alpha-Kdo-(2->4)-alpha-Kdo-(2->6)-(acyl)-lipid IVA + holo-[ACP] [RHEA:69396]

Not placed at a step:
Other members. Genes: acpP (BET10_10830, A0A1S1MWC3)
